Secondary metabolism > terpenoids > methylerythritol phosphate (MEP) pathway > 1-deoxy-D-xylulose 5-phosphate reductase (DXR)
Helianthus annuus, MapMan bin assignment (PLAZA 5.0)

Identifier: 9.1.2.3
Parent bin: Secondary metabolism > terpenoids > methylerythritol phosphate (MEP) pathway

Genes assigned to this bin (4):
HanXRQChr05g0153451, HanXRQChr05g0156211, HanXRQChr09g0272201, HanXRQChr16g0517311
